Organism: Bacillus gobiensis. Proteins placed by automatic annotation (unreviewed entries).

Sub-pathway: spermidine from putrescine
Step 1 of 1: spermidine synthase (EC 2.5.1.16). Genes: speE (AM592_15175, A0A0M4FZ55), speE (AM592_00815, A0A0M4G668)
  S-adenosyl 3-(methylsulfanyl)propylamine + putrescine = S-methyl-5'-thioadenosine + spermidine + H(+) [RHEA:12721]

Pathway: spermidine biosynthesis (amine and polyamine biosynthesis) in Bacillus gobiensis.
